A KEGG organism pathway
Organism: Ctenocephalides felis (cat flea) (Eukaryotes > Animals > Insects > other Insecta)
The steps and any description are KEGG's general ones. This genome's genes are matched to them by orthology.

[Reaction sequence 1]
1) sn-Glycerol 3-phosphate => 1-Acyl-sn-glycerol 3-phosphate. sn-Glycerol 3-phosphate + Acyl-CoA <=> 1-Acyl-sn-glycerol 3-phosphate + CoA (R00851, EC 2.3.1.15). Catalysed by glycerol-3-phosphate O-acyltransferase 1/2: 113365762, 113367406; glycerol-3-phosphate O-acyltransferase 3/4: 113377163, 113387567, 113388340.
2) 1-Acyl-sn-glycerol 3-phosphate => Phosphatidate. Phosphatidate + CoA <=> 1-Acyl-sn-glycerol 3-phosphate + Acyl-CoA (R02241, EC 2.3.1.51). Catalysed by lysophosphatidic acid acyltransferase / lysophosphatidylinositol acyltransferase: 113369815, 113370595.
3) Phosphatidate => 1,2-Diacyl-sn-glycerol. Phosphatidate + H2O <=> 1,2-Diacyl-sn-glycerol + Orthophosphate (R02239, EC 3.1.3.4). Catalysed by phospholipid phosphatase: 113378748.
4) 1,2-Diacyl-sn-glycerol => Triacylglycerol. Triacylglycerol + CoA <=> 1,2-Diacyl-sn-glycerol + Acyl-CoA (R02251, EC 2.3.1.20). Catalysed by diacylglycerol O-acyltransferase 1: mdy (113372371), 113372959.

[Further reactions]
- 1-Acylglycerol => Glycerol. 1-Acylglycerol + H2O <=> Glycerol + Fatty acid (R01351, EC 3.1.1.23). Catalysed by abhydrolase domain-containing protein 16A: 113383336.
- Glycerol => sn-Glycerol 3-phosphate. ATP + Glycerol <=> ADP + sn-Glycerol 3-phosphate (R00847, EC 2.7.1.30). Catalysed by glycerol kinase: 113363515, 113374340, 113377052, 113389194.
- 1-Acylglycerol => 1,2-Diacyl-sn-glycerol. Acyl-CoA + 1-Acylglycerol <=> CoA + 1,2-Diacyl-sn-glycerol (R03755, EC 2.3.1.22). Catalysed by 2-acylglycerol O-acyltransferase 2: 113385159, 113386675, 113386678.
- 1,2-Diacyl-sn-glycerol => Phosphatidate. ATP + 1,2-Diacyl-sn-glycerol <=> ADP + Phosphatidate (R02240, EC 2.7.1.107). Catalysed by diacylglycerol kinase (ATP): 113370952, 113370953, 113373618, 113373621, 113376391, 113381040.
- 1-Acylglycerol => 1,2-Diacyl-sn-glycerol. 2,3-Dehydroacyl-CoA + 1-Acylglycerol <=> CoA + 1,2-Diacyl-sn-glycerol (R03756, EC 2.3.1.22). Catalysed by 2-acylglycerol O-acyltransferase 2: 113385159, 113386675, 113386678.
- Glycerone => Glycerone phosphate. ATP + Glycerone <=> ADP + Glycerone phosphate (R01011, EC 2.7.1.29). Catalysed by triose/dihydroxyacetone kinase / FAD-AMP lyase (cyclizing): 113366829.
- Glycerol <=> D-Glyceraldehyde. Glycerol + NAD+ <=> D-Glyceraldehyde + NADH + H+ (R01036, EC 1.1.1.21). Catalysed by aldehyde reductase: 113373961, 113373964, 113373968, 113374096, 113384448, 113385182, 113386366, 113386367, 113386943.
- D-Glyceraldehyde <=> D-Glycerate. D-Glyceraldehyde + NAD+ + H2O <=> D-Glycerate + NADH + H+ (R01752, EC 1.2.1.3). Catalysed by aldehyde dehydrogenase (NAD+): 113365506, 113374098; aldehyde dehydrogenase family 7 member A1: Aldh7A1 (113383734).
- Glycerol <=> D-Glyceraldehyde. Glycerol + NADP+ <=> D-Glyceraldehyde + NADPH + H+ (R01041, EC 1.1.1.2, 1.1.1.21). Catalysed by alcohol dehydrogenase (NADP+): 113365855, 113365856, 113386728; aldehyde reductase: 113373961, 113373964, 113373968, 113374096, 113384448, 113385182, 113386366, 113386367, 113386943.

Name of this pathway: Glycerolipid metabolism - Ctenocephalides felis (cat flea)
KEGG pathway cfel00561
Class: Metabolism > Lipid metabolism

[Modules complete in this genome]
- Triacylglycerol biosynthesis (M00089)
